A KEGG organism pathway
Organism: Sphingobium yanoikuyae (Prokaryotes > Bacteria > Alphaproteobacteria > Sphingobium)
The steps and any description are KEGG's general ones. This genome's genes are matched to them by orthology.

Reaction sequence 1 (genes listed for only part of it)
Step 1: D-Galactose <=> alpha-D-Galactose (R10619, EC 5.1.3.3). Catalysed by aldose 1-epimerase: A6768_03410, A6768_17795.
Step 2: alpha-D-Galactose => alpha-D-Galactose 1-phosphate. Reaction R01092. No gene is listed for this step.
Step 3: alpha-D-Galactose 1-phosphate + UDP-glucose <=> UDP-alpha-D-galactose + D-Glucose 1-phosphate. Reaction R00955. No gene is listed for this step.
Step 4: UDP-alpha-D-galactose <=> UDP-glucose. UDP-glucose <=> UDP-alpha-D-galactose (R00291, EC 5.1.3.2). Catalysed by UDP-glucose 4-epimerase: galE (A6768_04535).

Further reactions
- 2-Dehydro-3-deoxy-D-galactonate => 2-Dehydro-3-deoxy-6-phospho-D-galactonate. ATP + 2-Dehydro-3-deoxy-D-galactonate <=> ADP + 2-Dehydro-3-deoxy-6-phospho-D-galactonate (R03387, EC 2.7.1.58). Catalysed by 2-dehydro-3-deoxygalactonokinase: A6768_01780, A6768_08750.
- 2-Dehydro-3-deoxy-6-phospho-D-galactonate => D-Glyceraldehyde 3-phosphate. 2-Dehydro-3-deoxy-6-phospho-D-galactonate <=> Pyruvate + D-Glyceraldehyde 3-phosphate (R01064, EC 4.1.2.21). Catalysed by 2-dehydro-3-deoxyphosphogalactonate aldolase: A6768_01785.
- D-Galactose => D-Galactono-1,4-lactone. D-Galactose + NAD+ <=> D-Galactono-1,4-lactone + NADH + H+ (R01094, EC 1.1.1.48). Catalysed by D-galactose 1-dehydrogenase: A6768_01760, A6768_17815.
- D-Galactose => D-Galactono-1,4-lactone. D-Galactose + NADP+ <=> D-Galactono-1,4-lactone + NADPH + H+ (R01097, EC 1.1.1.48). Catalysed by D-galactose 1-dehydrogenase: A6768_01760, A6768_17815.
- Lactose => alpha-D-Glucose + D-Galactose. Lactose + H2O <=> alpha-D-Glucose + D-Galactose (R01678, EC 3.2.1.23). Catalysed by beta-galactosidase: A6768_03505, A6768_04210, A6768_18000.
- alpha-D-Glucose <=> alpha-D-Glucose 6-phosphate. ATP + alpha-D-Glucose <=> ADP + alpha-D-Glucose 6-phosphate (R01786, EC 2.7.1.2). Catalysed by glucokinase: glk (A6768_04470).
- Galactan => D-Galactose. Galactan + H2O <=> D-Galactose + Galactan (R01105, EC 3.2.1.23). Catalysed by beta-galactosidase: A6768_03505, A6768_04210, A6768_18000; beta-galactosidase: A6768_20200, A6768_20235.
- alpha-D-Galactosyl-(1->3)-1D-myo-inositol <=> D-Galactose + myo-Inositol. alpha-D-Galactosyl-(1->3)-1D-myo-inositol + H2O <=> myo-Inositol + D-Galactose (R01194, EC 3.2.1.22). Catalysed by alpha-galactosidase: A6768_10900, A6768_12780.
- Raffinose => Sucrose. Raffinose + H2O <=> D-Galactose + Sucrose (R01103, EC 3.2.1.22). Catalysed by alpha-galactosidase: A6768_10900, A6768_12780.
- Sucrose => D-Glucose + D-Fructose. Sucrose + H2O <=> D-Fructose + D-Glucose (R00801, EC 3.2.1.20). Catalysed by alpha-glucosidase: A6768_17305, A6768_17310, A6768_20705.
- Melibiose => D-Galactose + D-Glucose. Melibiose + H2O <=> D-Galactose + D-Glucose (R01101, EC 3.2.1.22). Catalysed by alpha-galactosidase: A6768_10900, A6768_12780.
- Stachyose => D-Galactose + Raffinose. Stachyose + H2O <=> Raffinose + D-Galactose (R03634, EC 3.2.1.22). Catalysed by alpha-galactosidase: A6768_10900, A6768_12780.
- D-Gal alpha 1->6D-Gal alpha 1->6D-Glucose => Melibiose + D-Galactose. D-Gal alpha 1->6D-Gal alpha 1->6D-Glucose + H2O <=> D-Galactose + Melibiose (R05549, EC 3.2.1.22). Catalysed by alpha-galactosidase: A6768_10900, A6768_12780.
- D-Glucose 1-phosphate <=> UDP-glucose. UTP + D-Glucose 1-phosphate <=> Diphosphate + UDP-glucose (R00289, EC 2.7.7.9). Catalysed by UTP--glucose-1-phosphate uridylyltransferase: A6768_19655, A6768_24990.
- D-Glucose 1-phosphate <=> alpha-D-Glucose 6-phosphate (R00959, EC 5.4.2.2). Catalysed by phosphoglucomutase: A6768_09330.
- 3-beta-D-Galactosyl-sn-glycerol <=> Glycerol + D-Galactose. 3-beta-D-Galactosyl-sn-glycerol + H2O <=> D-Galactose + Glycerol (R01104, EC 3.2.1.22). Catalysed by alpha-galactosidase: A6768_10900, A6768_12780.
- Epimelibiose <=> D-Mannose + D-Galactose. Epimelibiose + H2O <=> D-Mannose + D-Galactose (R01329, EC 3.2.1.22). Catalysed by alpha-galactosidase: A6768_10900, A6768_12780.
- Melibiitol <=> D-Sorbitol + D-Galactose. Melibiitol + H2O <=> D-Sorbitol + D-Galactose (R02926, EC 3.2.1.22). Catalysed by alpha-galactosidase: A6768_10900, A6768_12780.

Compounds on the reference map, across all species
UDP-glucose; D-Glucose; UDP-alpha-D-galactose; D-Fructose 6-phosphate; Sucrose; D-Fructose; D-Glucose 1-phosphate; Glycerone phosphate; Glycerol; D-Glyceraldehyde 3-phosphate; D-Galactose; myo-Inositol; D-Mannose; Lactose; alpha-D-Glucose; alpha-D-Galactose 1-phosphate; Raffinose; D-Glyceraldehyde; alpha-D-Glucose 6-phosphate; D-Sorbitol; D-Tagatose; D-Galactonate; alpha-D-Galactose; D-Tagatose 6-phosphate; D-Galactose 6-phosphate; N-Acetyl-D-galactosamine; 2-Dehydro-3-deoxy-D-galactonate; alpha-D-Galactosyl-(1->3)-1D-myo-inositol; 2-Dehydro-3-deoxy-6-phospho-D-galactonate; Stachyose; Galactitol; D-Galactosamine; D-Galactono-1,5-lactone; D-Galactono-1,4-lactone; UDP-alpha-D-galactofuranose; D-Tagatose 1,6-bisphosphate; Lactose 6'-phosphate; Melibiitol; Epimelibiose; 3-beta-D-Galactosyl-sn-glycerol; Melibiose; D-Gal alpha 1->6D-Gal alpha 1->6D-Glucose; Galactan; Galactitol 1-phosphate; N-Acetyl-D-galactosamine 6-phosphate; D-Galactosamine 6-phosphate

The pathway described above: Galactose metabolism - Sphingobium yanoikuyae
KEGG pathway sya00052
Class: Metabolism > Carbohydrate metabolism

Related pathways
- Glycolysis / Gluconeogenesis; Pentose phosphate pathway; Pentose and glucuronate interconversions; Fructose and mannose metabolism; Amino sugar and nucleotide sugar metabolism
